IMP biosynthesis via de novo pathway in Nostoc cycadae WK-1

Class: Purine metabolism. Proteins placed by automatic annotation (unreviewed entries).

Sub-pathway: IMP from 5-formamido-1-(5-phospho-D-ribosyl)imidazole-4-carboxamide
Step 1 of 1: IMP cyclohydrolase (EC 3.5.4.10); phosphoribosylaminoimidazolecarboxamide formyltransferase (EC 2.1.2.3). Genes: purH (NCWK1_0312, A0A2H6LBJ0)
  IMP + H2O = 5-formamido-1-(5-phospho-D-ribosyl)imidazole-4-carboxamide [RHEA:18445]
  (6R)-10-formyltetrahydrofolate + 5-amino-1-(5-phospho-beta-D-ribosyl)imidazole-4-carboxamide = 5-formamido-1-(5-phospho-D-ribosyl)imidazole-4-carboxamide + (6S)-5,6,7,8-tetrahydrofolate [RHEA:22192]

Sub-pathway: N(1)-(5-phospho-D-ribosyl)glycinamide from 5-phospho-alpha-D-ribose 1-diphosphate
Step 1 of 2: amidophosphoribosyltransferase (EC 2.4.2.14). Genes: purF (NCWK1_1449, A0A2H6LES6)
  5-phospho-beta-D-ribosylamine + L-glutamate + diphosphate = 5-phospho-alpha-D-ribose 1-diphosphate + L-glutamine + H2O [RHEA:14905]
Step 2 of 2: phosphoribosylamine--glycine ligase (EC 6.3.4.13). Genes: purD (NCWK1_2304, A0A2H6LH65)
  5-phospho-beta-D-ribosylamine + glycine + ATP = N(1)-(5-phospho-beta-D-ribosyl)glycinamide + ADP + phosphate + H(+) [RHEA:17453]

Sub-pathway: N(2)-formyl-N(1)-(5-phospho-D-ribosyl)glycinamide from N(1)-(5-phospho-D-ribosyl)glycinamide (10-formyl THF route)
Step 1 of 1: phosphoribosylglycinamide formyltransferase 1 (EC 2.1.2.2). Genes: purN (NCWK1_1977, A0A2H6LGC1)
  N(1)-(5-phospho-beta-D-ribosyl)glycinamide + (6R)-10-formyltetrahydrofolate = N(2)-formyl-N(1)-(5-phospho-beta-D-ribosyl)glycinamide + (6S)-5,6,7,8-tetrahydrofolate + H(+) [RHEA:15053]

Sub-pathway: N(2)-formyl-N(1)-(5-phospho-D-ribosyl)glycinamide from N(1)-(5-phospho-D-ribosyl)glycinamide (formate route)
Step 1 of 1: phosphoribosylglycinamide formyltransferase 2 (EC 6.3.1.21). Genes: purT (NCWK1_0244, A0A2H6LBH8)
  N(1)-(5-phospho-beta-D-ribosyl)glycinamide + formate + ATP = N(2)-formyl-N(1)-(5-phospho-beta-D-ribosyl)glycinamide + ADP + phosphate + H(+) [RHEA:24829]

Sub-pathway: 5-amino-1-(5-phospho-D-ribosyl)imidazole from N(2)-formyl-N(1)-(5-phospho-D-ribosyl)glycinamide
Step 1 of 2: phosphoribosylformylglycinamidine synthase (EC 6.3.5.3). Genes: purL (NCWK1_1450, A0A2H6LEW6), purS (NCWK1_3806, A0A2H6LLE7)
  N(2)-formyl-N(1)-(5-phospho-beta-D-ribosyl)glycinamide + L-glutamine + ATP + H2O = 2-formamido-N(1)-(5-O-phospho-beta-D-ribosyl)acetamidine + L-glutamate + ADP + phosphate + H(+) [RHEA:17129]
Step 1 of 2: phosphoribosylformylglycinamidine synthase (EC 6.3.5.3); glutaminase (EC 3.5.1.2). Genes: purQ (NCWK1_3807, A0A2H6LLE6)
  N(2)-formyl-N(1)-(5-phospho-beta-D-ribosyl)glycinamide + L-glutamine + ATP + H2O = 2-formamido-N(1)-(5-O-phospho-beta-D-ribosyl)acetamidine + L-glutamate + ADP + phosphate + H(+) [RHEA:17129]
  L-glutamine + H2O = L-glutamate + NH4(+) [RHEA:15889]
Step 2 of 2: phosphoribosylformylglycinamidine cyclo-ligase (EC 6.3.3.1). Genes: purM (NCWK1_0750, A0A2H6LCV6)
  2-formamido-N(1)-(5-O-phospho-beta-D-ribosyl)acetamidine + ATP = 5-amino-1-(5-phospho-beta-D-ribosyl)imidazole + ADP + phosphate + H(+) [RHEA:23032]

Sub-pathway: 5-amino-1-(5-phospho-D-ribosyl)imidazole-4-carboxylate from 5-amino-1-(5-phospho-D-ribosyl)imidazole (N5-CAIR route)
Step 1 of 2: 5-(carboxyamino)imidazole ribonucleotide synthase (EC 6.3.4.18). Genes: purK (NCWK1_1291, A0A2H6LEB8)
  5-amino-1-(5-phospho-beta-D-ribosyl)imidazole + hydrogencarbonate + ATP = 5-carboxyamino-1-(5-phospho-D-ribosyl)imidazole + ADP + phosphate + 2 H(+) [RHEA:19317]
Step 2 of 2: 5-(carboxyamino)imidazole ribonucleotide mutase (EC 5.4.99.18). Genes: purE (NCWK1_5265, A0A2H6LQI0)
  5-carboxyamino-1-(5-phospho-D-ribosyl)imidazole + H(+) = 5-amino-1-(5-phospho-D-ribosyl)imidazole-4-carboxylate [RHEA:13193]

Sub-pathway: 5-amino-1-(5-phospho-D-ribosyl)imidazole-4-carboxamide from 5-amino-1-(5-phospho-D-ribosyl)imidazole-4-carboxylate
Step 1 of 2: phosphoribosylaminoimidazolesuccinocarboxamide synthase (EC 6.3.2.6). Genes: purC (NCWK1_1536, A0A2H6LF21)
  5-amino-1-(5-phospho-D-ribosyl)imidazole-4-carboxylate + L-aspartate + ATP = (2S)-2-[5-amino-1-(5-phospho-beta-D-ribosyl)imidazole-4-carboxamido]succinate + ADP + phosphate + 2 H(+) [RHEA:22628]
Step 2 of 2: adenylosuccinate lyase (EC 4.3.2.2). Genes: NCWK1_1619 (A0A2H6LFE1)
  (2S)-2-[5-amino-1-(5-phospho-beta-D-ribosyl)imidazole-4-carboxamido]succinate = 5-amino-1-(5-phospho-beta-D-ribosyl)imidazole-4-carboxamide + fumarate [RHEA:23920]
  N(6)-(1,2-dicarboxyethyl)-AMP = fumarate + AMP [RHEA:16853]

Sub-pathway: formate from 10-formyl-5,6,7,8-tetrahydrofolate
Step 1 of 1: formyltetrahydrofolate deformylase (EC 3.5.1.10). Genes: purU (NCWK1_1336, A0A2H6LEG0)
  (6R)-10-formyltetrahydrofolate + H2O = (6S)-5,6,7,8-tetrahydrofolate + formate + H(+) [RHEA:19833]
